One subsystem of EMBL GEMs Mycobacterium chlorophenolicum DSM 43826, a genome-scale metabolic model of Mycobacterium chlorophenolicum DSM 43826: 20 reactions and 21 genes.
The model file names no subsystems; reactions are grouped by the subsystem or pathway that their identifiers have in BiGG, VMH, KEGG or MetaCyc, so a group may be only a fragment of its pathway.

- D-Erythrose 4-phosphate + H2O + Phosphoenolpyruvate → 2-Dehydro-3-deoxy-D-arabino-heptonate 7-phosphate + Phosphate in the cytosol. 3-deoxy-D-arabino-heptulosonate 7-phosphate synthetase (EC 2.5.1.54), encoded by WP_048416225.1.
- 2-Dehydro-3-deoxy-D-arabino-heptonate 7-phosphate → 3-Dehydroquinate + Phosphate in the cytosol. 3-dehydroquinate synthase (EC 4.2.3.4), encoded by WP_048469729.1 or WP_048472607.1.
- 3-Dehydroquinate → 3-Dehydroshikimate + H2O in the cytosol. 3-dehydroquinate dehydratase, irreversible (EC 4.2.1.10), encoded by WP_048471367.1.
- 3-Dehydroshikimate + H+ + NADPH ⇌ NADP+ + Shikimate in the cytosol. Shikimate dehydrogenase (EC 1.1.1.282), encoded by WP_048469734.1 or WP_048471370.1 or WP_048473761.1.
- ATP + Shikimate → ADP + H+ + Shikimate 5-phosphate in the cytosol. Shikimate kinase (EC 2.7.1.71), encoded by WP_048469730.1.
- Phosphoenolpyruvate + Shikimate 5-phosphate ⇌ 5-O-(1-Carboxyvinyl)-3-phosphoshikimate + Phosphate in the cytosol. 3-phosphoshikimate 1-carboxyvinyltransferase (EC 2.5.1.19), encoded by WP_048470738.1.
- 5-O-(1-Carboxyvinyl)-3-phosphoshikimate → Chorismate + Phosphate in the cytosol. Chorismate synthase (EC 4.2.3.5), encoded by WP_048469731.1.
- Chorismate + L-Glutamine → Anthranilate + L-Glutamate + H+ + Pyruvate in the cytosol. Anthranilate synthase (EC 4.1.3.27), encoded by WP_048469622.1 or WP_048470283.1.
- Anthranilate + 5-Phospho-alpha-D-ribose 1-diphosphate → Diphosphate + N-(5-Phospho-D-ribosyl)anthranilate in the cytosol. Anthranilate phosphoribosyltransferase (EC 2.4.2.18), no gene assigned.
- N-(5-Phospho-D-ribosyl)anthranilate → 1-(2-Carboxyphenylamino)-1-deoxy-D-ribulose 5-phosphate in the cytosol. Phosphoribosylanthranilate isomerase (irreversible) (EC 5.3.1.24), encoded by WP_048469627.1.
- 1-(2-Carboxyphenylamino)-1-deoxy-D-ribulose 5-phosphate + H+ → C'-(3-Indolyl)-glycerol 3-phosphate + CO2 + H2O in the cytosol. Indole-3-glycerol-phosphate synthase (EC 4.1.1.48), encoded by WP_048469620.1.
- C'-(3-Indolyl)-glycerol 3-phosphate + L-Serine → Glyceraldehyde 3-phosphate + H2O + L-Tryptophan in the cytosol. Tryptophan synthase (indoleglycerol phosphate) (EC 4.2.1.20), encoded by WP_048469618.1 and WP_048469619.1.
- C'-(3-Indolyl)-glycerol 3-phosphate → Glyceraldehyde 3-phosphate + Indole in the cytosol. Tryptophan synthase (indoleglycerol phosphate) (EC 4.2.1.20), encoded by WP_048469618.1 and WP_048469619.1.
- Indole + L-Serine → H2O + L-Tryptophan in the cytosol. Tryptophan synthase (indole) (EC 4.2.1.20), encoded by WP_048469618.1 and WP_048469619.1.
- 2-Oxoglutarate + L-Phenylalanine ⇌ L-Glutamate + Phenylpyruvate in the cytosol. Phenylalanine transaminase (EC 2.6.1.9), encoded by WP_048468943.1 or WP_048470146.1.
- 2-Oxoglutarate + L-Tyrosine ⇌ 3-(4-Hydroxyphenyl)pyruvate + L-Glutamate in the cytosol. Tyrosine transaminase (EC 2.6.1.1, 2.6.1.5, 2.6.1.57), encoded by WP_048468943.1 or WP_048470146.1.
- CoA + Phenylpyruvate + Ferredoxin (oxidized form 4:2) ⇌ CO2 + H+ + Phenylacetyl-CoA + Ferredoxin (reduced form 4:2) in the cytosol. Indolepyruvate ferredoxin oxidoreductase (phenylpyvurate), no gene assigned.
- Chorismate → Prephenate in the cytosol. Chorismate mutase (EC 5.4.99.5), encoded by WP_082169175.1.
- NAD+ + Prephenate → 3-(4-Hydroxyphenyl)pyruvate + CO2 + NADH in the cytosol. Prephenate dehydrogenase (EC 1.3.1.12), encoded by WP_082169037.1.
- H+ + Prephenate → CO2 + H2O + Phenylpyruvate in the cytosol. Prephenate dehydratase (EC 4.2.1.91), encoded by WP_048472242.1.

Genes: WP_048469622.1, WP_048470283.1, WP_082169175.1, WP_048469731.1, WP_048416225.1, WP_048469729.1, WP_048472607.1, WP_048471367.1, WP_048469620.1, WP_048468943.1, WP_048470146.1, WP_082169037.1, WP_048472242.1, WP_048469627.1, WP_048470738.1, WP_048469734.1, WP_048471370.1, WP_048473761.1, WP_048469730.1, WP_048469618.1, WP_048469619.1

Subsystem: Tyrosine, Tryptophan, and Phenylalanine Metabolism